Beta-alanine metabolism in Coprobacter fastidiosus NSB1
Subsystem of AGORA2 Coprobacter fastidiosus NSB1, a genome-scale metabolic model of Coprobacter fastidiosus NSB1, version 2.01. It holds 4 reactions and 2 genes.

reaction | equation | compartment | EC | gene rule | PMID
Aminobutyraldehyde Dehydrogenase | 4-Aminobutanal + Water + Nicotinamide adenine dinucleotide -> 4-Aminobutanoate + 2 proton + Nicotinamide adenine dinucleotide - reduced | cytosol | 1.2.1.-, 1.2.1.19, 1.2.1.3 | NSB1T_RS16830 | -
4-Aminobutyraldehyde:nad[c]+ oxidoreductase | 4-Aminobutanal + Water + Nicotinamide adenine dinucleotide phosphate <-> 4-Aminobutanoate + 2 proton + Nicotinamide adenine dinucleotide phosphate - reduced | cytosol | 1.2.1.3 | NSB1T_RS16830 | -
Aspartate 1-Decarboxylase | L-aspartate + proton -> beta-alanine + Carbon dioxide | cytosol | 4.1.1.11, 4.1.1.15 | NSB1T_RS27430 | -
Beta-Aminopropion Aldehyde:NAD+ Oxidoreductase | beta-Aminopropion aldehyde + Water + Nicotinamide adenine dinucleotide -> beta-alanine + 2 proton + Nicotinamide adenine dinucleotide - reduced | cytosol | - | NSB1T_RS16830 | -